Organism: Nocardioides zeae. Proteins placed by automatic annotation (unreviewed entries).

Sub-pathway: 2-hydroxy-3-oxobutyl phosphate from D-ribulose 5-phosphate
Step 1 of 1: 3,4-dihydroxy-2-butanone-4-phosphate synthase (EC 4.1.99.12); GTP cyclohydrolase II (EC 3.5.4.25). Genes: ribBA (G3T38_13425, A0A6P0HKS3)
  D-ribulose 5-phosphate = (2S)-2-hydroxy-3-oxobutyl phosphate + formate + H(+) [RHEA:18457]
  GTP + 4 H2O = 2,5-diamino-6-hydroxy-4-(5-phosphoribosylamino)-pyrimidine + formate + 2 phosphate + 3 H(+) [RHEA:23704]

Sub-pathway: 5-amino-6-(D-ribitylamino)uracil from GTP
Step 2 of 4: diaminohydroxyphosphoribosylaminopyrimidine deaminase (EC 3.5.4.26); 5-amino-6-(5-phosphoribosylamino)uracil reductase (EC 1.1.1.193). Genes: ribD (G3T38_13440, A0A6P0HL01)
  2,5-diamino-6-hydroxy-4-(5-phosphoribosylamino)-pyrimidine + H2O + H(+) = 5-amino-6-(5-phospho-D-ribosylamino)uracil + NH4(+) [RHEA:21868]
  5-amino-6-(5-phospho-D-ribitylamino)uracil + NADP(+) = 5-amino-6-(5-phospho-D-ribosylamino)uracil + NADPH + H(+) [RHEA:17845]

Sub-pathway: riboflavin from 2-hydroxy-3-oxobutyl phosphate and 5-amino-6-(D-ribitylamino)uracil
Step 1 of 2: 6,7-dimethyl-8-ribityllumazine synthase (EC 2.5.1.78). Genes: ribH (G3T38_13420, A0A6P0HM35)
  (2S)-2-hydroxy-3-oxobutyl phosphate + 5-amino-6-(D-ribitylamino)uracil = 6,7-dimethyl-8-(1-D-ribityl)lumazine + phosphate + 2 H2O + H(+) [RHEA:26152]

Pathway: riboflavin biosynthesis (cofactor biosynthesis) in Nocardioides zeae.
